A KEGG organism pathway
Organism: Chitinophaga pinensis (Prokaryotes > Bacteria > Bacteroidota > Chitinophaga)
The steps and any description are KEGG's general ones. This genome's genes are matched to them by orthology.

Reaction sequence 1
1. Phosphatidate => CDP-diacylglycerol. CTP + Phosphatidate <=> Diphosphate + CDP-diacylglycerol (R01799, EC 2.7.7.41). Catalysed by phosphatidate cytidylyltransferase: Cpin_0664.
2. CDP-diacylglycerol => Phosphatidylserine. CDP-diacylglycerol + L-Serine <=> CMP + Phosphatidylserine (R01800, EC 2.7.8.8). Catalysed by CDP-diacylglycerol---serine O-phosphatidyltransferase: Cpin_6928.
3. Phosphatidylserine => Phosphatidylethanolamine. Phosphatidylserine <=> Phosphatidylethanolamine + CO2 (R02055, EC 4.1.1.65). Catalysed by phosphatidylserine decarboxylase: Cpin_0665.

Further reactions
- 1,2-Diacyl-sn-glycerol => Phosphatidate. ATP + 1,2-Diacyl-sn-glycerol <=> ADP + Phosphatidate (R02240, EC 2.7.1.107). Catalysed by diacylglycerol kinase (ATP): Cpin_0420.
- Phosphatidylcholine => Choline phosphate + 1,2-Diacyl-sn-glycerol. Phosphatidylcholine + H2O <=> 1,2-Diacyl-sn-glycerol + Choline phosphate (R01312, EC 3.1.4.3). Catalysed by phospholipase C: Cpin_1336, Cpin_3449.
- sn-Glycero-3-phosphocholine => sn-Glycerol 3-phosphate + Choline. sn-Glycero-3-phosphocholine + H2O <=> Choline + sn-Glycerol 3-phosphate (R01030, EC 3.1.4.46). Catalysed by glycerophosphoryl diester phosphodiesterase: Cpin_0725, Cpin_2244, Cpin_2601.
- sn-Glycerol 3-phosphate <=> Glycerone phosphate. sn-Glycerol 3-phosphate + NAD+ <=> Glycerone phosphate + NADH + H+ (R00842, EC 1.1.1.94). Catalysed by glycerol-3-phosphate dehydrogenase (NAD(P)+): Cpin_0966.
- sn-Glycerol 3-phosphate <=> Glycerone phosphate. sn-Glycerol 3-phosphate + NADP+ <=> Glycerone phosphate + NADPH + H+ (R00844, EC 1.1.1.94). Catalysed by glycerol-3-phosphate dehydrogenase (NAD(P)+): Cpin_0966.
- sn-Glycerol 3-phosphate <=> Glycerone phosphate. sn-Glycerol 3-phosphate + FAD <=> Glycerone phosphate + FADH2 (R00848, EC 1.1.5.3). Catalysed by glycerol-3-phosphate dehydrogenase: Cpin_0728.
- sn-Glycerol 3-phosphate => 1-Acyl-sn-glycerol 3-phosphate. Acyl phosphate + sn-Glycerol 3-phosphate <=> 1-Acyl-sn-glycerol 3-phosphate + Orthophosphate (R12241, EC 2.3.1.275). Catalysed by acyl phosphate:glycerol-3-phosphate acyltransferase: Cpin_6513.
- Phosphatidylethanolamine => Ethanolamine phosphate + 1,2-Diacyl-sn-glycerol. Phosphatidylethanolamine + H2O <=> 1,2-Diacyl-sn-glycerol + Ethanolamine phosphate (R02052, EC 3.1.4.3). Catalysed by phospholipase C: Cpin_1336, Cpin_3449.
- Ethanolamine <=> Acetaldehyde. Ethanolamine <=> Acetaldehyde + Ammonia (R00749, EC 4.3.1.7). Catalysed by ethanolamine ammonia-lyase large subunit: Cpin_2764; ethanolamine ammonia-lyase small subunit: Cpin_2765.
- sn-Glycero-3-phosphoethanolamine => Ethanolamine + sn-Glycerol 3-phosphate. sn-Glycero-3-phosphoethanolamine + H2O <=> Ethanolamine + sn-Glycerol 3-phosphate (R01470, EC 3.1.4.46). Catalysed by glycerophosphoryl diester phosphodiesterase: Cpin_0725, Cpin_2244, Cpin_2601.
- Phosphatidylglycerophosphate => Phosphatidylglycerol. Phosphatidylglycerophosphate + H2O <=> Phosphatidylglycerol + Orthophosphate (R02029, EC 3.1.3.27). Catalysed by phosphatidylglycerophosphatase A: Cpin_2401.
- Phosphatidylglycerol => 1,2-Diacyl-sn-glycerol + 1,2-Diacyl-sn-glycerol. Phosphatidylglycerol + H2O <=> 1,2-Diacyl-sn-glycerol + sn-Glycerol 3-phosphate (R02027, EC 3.1.4.3). Catalysed by phospholipase C: Cpin_1336, Cpin_3449.
- Phosphatidylglycerol => Cardiolipin. 2 Phosphatidylglycerol <=> Cardiolipin + Glycerol (R07390, EC 2.7.8.-). Catalysed by cardiolipin synthase A/B: Cpin_0752.

Name of this pathway: Glycerophospholipid metabolism - Chitinophaga pinensis
KEGG pathway cpi00564
Class: Metabolism > Lipid metabolism

Modules complete in this genome
- Phosphatidylethanolamine (PE) biosynthesis, PA => PS => PE (M00093)
